Organism: Aureimonas fodinaquatilis. Proteins placed by automatic annotation (unreviewed entries).

Member: methylisocitrate lyase (EC 4.1.3.30). Genes: prpB (FPY71_14755, A0A5B0DVE5)
  (2S,3R)-3-hydroxybutane-1,2,3-tricarboxylate = pyruvate + succinate [RHEA:16809]

Pathway: propanoate degradation (organic acid metabolism) in Aureimonas fodinaquatilis.
